Shoot gravitropism: development, growth, and architecture of shoot in response to gravity

Organism: Corchorus olitorius
Source: Plant Reactome R-COL-9924422; GO: gravitropism (GO:0009630)

Inferred computationally, by protein orthology, from the curated rice pathway; names of forms and residue numbers follow that pathway's proteins.

Part of: Gravitropism under normal or artificial gravity environments
Contains the pathways:
- Strigolactone signaling
- Strigolactone-mediated axillary bud dormancy and suppression of tillering
- Shoot (tiller) formation and regulation of tiller angle

Participating genes (sub-pathways included) (25): A0A1R3GAS4, A0A1R3GE96, A0A1R3GJV8, A0A1R3H4X1, A0A1R3HKD3, A0A1R3HP24, A0A1R3I0A5, A0A1R3IBK5, A0A1R3IKI0, A0A1R3ILQ7, A0A1R3IRG6, A0A1R3IUN4, A0A1R3IVY0, A0A1R3J6H8, A0A1R3J8G3, A0A1R3JD75, A0A1R3JIK1, A0A1R3JV36, A0A1R3KDK8, A0A1R3KEN2, A0A1R3KF32, A0A1R3KIK1, A0A1R3KN62, A0A1R3KN97, A0A1R3KWI8